SUMOylation of intracellular receptors

Organism: Danio rerio
Source: Reactome R-DRE-4090294

Inferred computationally, by protein orthology, from the curated human pathway; names of forms and residue numbers follow that pathway's proteins.

Evidence (PubMed): 21172431, 22037188, 22438791, 23810010

Part of: SUMO E3 ligases SUMOylate target proteins

Steps (the source gives no order):

(1) PIAS1,3 SUMOylates NR5A1 with SUMO1
Homologues of NR5A1 + 2 SUMO1:C93-UBE2I -> 2 UBE2I (ube2ib) + Homologues of monoSUMO1-K119,K194-NR5A1
Compartment: nucleoplasm
Catalysed by: PIAS1,3, SUMO transferase activity
Where:
  Homologues of NR5A1 = any of NR5A1 (nr5a5), NR5A1 (nr5a1a), NR5A1 (nr5a1b), NR5A1 (nr5a2)
  SUMO1:C93-UBE2I = complex of UBE2I-G97-SUMO1, SUMO1-C93-UBE2I (ube2ib)
  UBE2I-G97-SUMO1: with S-(glycyl)-L-cysteine (Cys-Gly) at 97
  SUMO1-C93-UBE2I (ube2ib): with S-(glycyl)-L-cysteine (Cys-Gly) at 93
  Homologues of monoSUMO1-K119,K194-NR5A1 = any of monoSUMO1-K119,K194-NR5A1 (nr5a5), monoSUMO1-K119,K194-NR5A1 (nr5a1a), monoSUMO1-K119,K194-NR5A1 (nr5a1b), monoSUMO1-K119,K194-NR5A1 (nr5a2)
  monoSUMO1-K119,K194-NR5A1 (nr5a5): with sumoylated lysine at 119, sumoylated lysine at 194
  monoSUMO1-K119,K194-NR5A1 (nr5a1a): with sumoylated lysine at 119, sumoylated lysine at 194
  monoSUMO1-K119,K194-NR5A1 (nr5a1b): with sumoylated lysine at 119, sumoylated lysine at 194
  monoSUMO1-K119,K194-NR5A1 (nr5a2): with sumoylated lysine at 119, sumoylated lysine at 194
  PIAS1,3 = any of PIAS1, Homologues of PIAS3
  Homologues of PIAS3 = any of PIAS3
Evidence (PubMed): 15192092, 21467194, 15192080
Follows, from another pathway: Transfer of SUMO1 from E1 to UBE2I (UBC9) (in SUMO is transferred from E1 to E2 (UBE2I, UBC9))

(2) PIAS2,3,4 SUMOylate RORA with SUMO2
2 SUMO2:UBE2I + roraa(1-523) -> 2 UBE2I (ube2ib) + roraa(1-523) {sumoylated lysine at 240}
Compartment: nucleoplasm
Catalysed by: PIAS2-2,PIAS3,PIAS4, SUMO transferase activity
Where:
  SUMO2:UBE2I = complex of UBE2I-G93-SUMO2 (sumo2b), SUMO2-C93-UBE2I (ube2ib)
  UBE2I-G93-SUMO2 (sumo2b): with S-(glycyl)-L-cysteine (Cys-Gly) at 93
  SUMO2-C93-UBE2I (ube2ib): with S-(glycyl)-L-cysteine (Cys-Gly) at 93
  PIAS2-2,PIAS3,PIAS4 = any of Homologues of PIAS3, PIAS4 (pias4a)
Evidence (PubMed): 19041634

(3) SUMOylation of NR1I2 with SUMO3
2 SUMO3:UBE2I + NR1I2:rifampicin -> 2 UBE2I (ube2ib) + SUMO3-NR1I2:rifampicin
Compartment: nucleoplasm
Where:
  SUMO3:UBE2I = complex of sumo2 (sumo2b)(1-92) {S-(glycyl)-L-cysteine (Cys-Gly) at 92}, SUMO3-C93-UBE2I (ube2ib)
  SUMO3-C93-UBE2I (ube2ib): with S-(glycyl)-L-cysteine (Cys-Gly) at 93
  NR1I2:rifampicin = complex of Rifampicin, NR1I2-1
  SUMO3-NR1I2:rifampicin = complex of Rifampicin, polySUMO3-NR1I2
  polySUMO3-NR1I2: with sumoylated lysine
Evidence (PubMed): 20719936

(4) SUMOylation of NR3C1 (GR) with SUMO1
NR3C1:(ALDO,11DCORST,CORST,CORT) dimer + 4 SUMO1:C93-UBE2I -> 4 UBE2I (ube2ib) + 2SUMO1:NR3C1:Glucocorticoid ligand dimer
Compartment: nucleoplasm
Catalysed by: SUMO1:C93-UBE2I, SUMO transferase activity (active unit: UBE2I (ube2ib))
Where:
  NR3C1:(ALDO,11DCORST,CORST,CORT) dimer = complex of 2 NR3C1:(ALDO,11DCORST,CORST,CORT)
  NR3C1:(ALDO,11DCORST,CORST,CORT) = complex of (NR3C1 ligand), NR3C1-1
  (NR3C1 ligand) = any of ALDO, 11DCORST, CORST, CORT
  ALDO = aldosterone
  11DCORST = 11-deoxycorticosterone
  CORST = corticosterone
  CORT = cortisol
  2SUMO1:NR3C1:Glucocorticoid ligand dimer = complex of 2 2SUMO1:NR3C1:Glucocorticoid ligand
  2SUMO1:NR3C1:Glucocorticoid ligand = complex of (NR3C1 ligand), SUMO1-K277,K293-NR3C1
  SUMO1-K277,K293-NR3C1: with sumoylated lysine at 277, sumoylated lysine at 293
Evidence (PubMed): 25114211, 12144530
Follows, from another pathway: Transfer of SUMO1 from E1 to UBE2I (UBC9) (in SUMO is transferred from E1 to E2 (UBE2I, UBC9))

(5) SUMOylation of RARA with SUMO2
raraa(1-462) + 6 SUMO2:UBE2I -> 6 UBE2I (ube2ib) + raraa(1-462) {sumoylated lysine at 166, sumoylated lysine at 171, sumoylated lysine at 399}
Compartment: nucleoplasm
Catalysed by: SUMO2:UBE2I, SUMO transferase activity (active unit: UBE2I (ube2ib))
Evidence (PubMed): 19850744

(6) SUMOylation of RXRA with SUMO1
RXRA (rxraa) + SUMO1:C93-UBE2I -> UBE2I (ube2ib) + monoSUMO1-K108-RXRA (rxraa)
Compartment: nucleoplasm
Catalysed by: SUMO1:C93-UBE2I, SUMO transferase activity (active unit: UBE2I (ube2ib))
Where:
  monoSUMO1-K108-RXRA (rxraa): with sumoylated lysine at 108
Evidence (PubMed): 16912044
Follows, from another pathway: Transfer of SUMO1 from E1 to UBE2I (UBC9) (in SUMO is transferred from E1 to E2 (UBE2I, UBC9))

(7) HDAC4 SUMOylates NR1H3 (LXRalpha) with SUMO2,3
2 UBE2I:SUMO2,UBE2I:SUMO3 + NR1H3:hydroxycholesterol -> 2 UBE2I (ube2ib) + SUMO2,3-NR1H3:hydroxysterol
Compartment: nucleoplasm
Catalysed by: HDAC4, SUMO transferase activity
Where:
  UBE2I:SUMO2,UBE2I:SUMO3 = any of SUMO2:UBE2I, SUMO3:UBE2I
  NR1H3:hydroxycholesterol = complex of NR1H3-1, 22beta-HC, 24-HC
  22beta-HC, 24-HC = any of 22beta-hydroxycholesterol, 24-hydroxycholesterol
  22beta-hydroxycholesterol = (22S)-22-hydroxycholesterol
  24-hydroxycholesterol = (24S)-24-hydroxycholesterol
  SUMO2,3-NR1H3:hydroxysterol = complex of polySUMO2,3-NR1H3, 22beta-HC, 24-HC
  polySUMO2,3-NR1H3: with sumoylated lysine
Evidence (PubMed): 17218271

(8) PIAS1 SUMOylates NR3C2 (Mineralcorticoid Receptor) with SUMO1
NR3C2-1 + 4 SUMO1:C93-UBE2I -> 4 UBE2I (ube2ib) + monoSUMO1-K89,K399,K428.K494-NR3C2
Compartment: nucleoplasm
Catalysed by: PIAS1, SUMO transferase activity
Where:
  monoSUMO1-K89,K399,K428.K494-NR3C2: with sumoylated lysine at 89, sumoylated lysine at 399, sumoylated lysine at 428, sumoylated lysine at 494
Evidence (PubMed): 17314004, 17105732, 14500761
Follows, from another pathway: Transfer of SUMO1 from E1 to UBE2I (UBC9) (in SUMO is transferred from E1 to E2 (UBE2I, UBC9))

(9) PIAS1 SUMOylates THRB with SUMO3
6 SUMO3:UBE2I + THRB -> 6 UBE2I (ube2ib) + polySUMO3-K50,K146,K443-THRB (thrb)
Compartment: nucleoplasm
Catalysed by: PIAS1, SUMO transferase activity
Where:
  polySUMO3-K50,K146,K443-THRB (thrb): with sumoylated lysine at 50, sumoylated lysine at 146, sumoylated lysine at 443
Evidence (PubMed): 22930759

(10) PIAS4 SUMOylates VDR with SUMO2
2 SUMO2:UBE2I + VDR (vdra) -> 2 UBE2I (ube2ib) + polySUMO2-VDR (vdra)
Compartment: nucleoplasm
Catalysed by: PIAS4 (pias4a), SUMO transferase activity
Where:
  polySUMO2-VDR (vdra): with sumoylated lysine
Evidence (PubMed): 22564762

(11) PIAS1,3 SUMOylates NR5A1 with SUMO2
Homologues of NR5A1 + 4 SUMO2:UBE2I -> 4 UBE2I (ube2ib) + Homologues of polySUMO2-K119,K194-NR5A1
Compartment: nucleoplasm
Catalysed by: PIAS1,3, SUMO transferase activity
Where:
  Homologues of polySUMO2-K119,K194-NR5A1 = any of polySUMO2-K119,K194-NR5A1 (nr5a5), polySUMO2-K119,K194-NR5A1 (nr5a1a), polySUMO2-K119,K194-NR5A1 (nr5a1b), polySUMO2-K119,K194-NR5A1 (nr5a2)
  polySUMO2-K119,K194-NR5A1 (nr5a5): with sumoylated lysine at 119, sumoylated lysine at 194
  polySUMO2-K119,K194-NR5A1 (nr5a1a): with sumoylated lysine at 119, sumoylated lysine at 194
  polySUMO2-K119,K194-NR5A1 (nr5a1b): with sumoylated lysine at 119, sumoylated lysine at 194
  polySUMO2-K119,K194-NR5A1 (nr5a2): with sumoylated lysine at 119, sumoylated lysine at 194
Evidence (PubMed): 15192092, 21467194, 15192080

(12) PIAS3 SUMOylates PGR with SUMO1
PGR + 3 SUMO1:C93-UBE2I -> 3 UBE2I (ube2ib) + monoSUMO1-K7,K388,K531-PGR
Compartment: nucleoplasm
Catalysed by: Homologues of PIAS3, SUMO transferase activity
Where:
  monoSUMO1-K7,K388,K531-PGR: with sumoylated lysine at 7, sumoylated lysine at 388, sumoylated lysine at 531
Evidence (PubMed): 19211567, 17020914, 17717077
Follows, from another pathway: Transfer of SUMO1 from E1 to UBE2I (UBC9) (in SUMO is transferred from E1 to E2 (UBE2I, UBC9))

(13) PIAS2,3,4 SUMOylate RORA with SUMO1
roraa(1-523) + SUMO1:C93-UBE2I -> UBE2I (ube2ib) + roraa(1-523) {sumoylated lysine at 240}
Compartment: nucleoplasm
Catalysed by: PIAS2-2,PIAS3,PIAS4, SUMO transferase activity
Evidence (PubMed): 19041634
Follows, from another pathway: Transfer of SUMO1 from E1 to UBE2I (UBC9) (in SUMO is transferred from E1 to E2 (UBE2I, UBC9))

(14) PIAS1,3 SUMOylate ESR1 with SUMO1
ESR1 + 5 SUMO1:C93-UBE2I -> 5 UBE2I (ube2ib) + monoSUMO1-5K-ESR1
Compartment: nucleoplasm
Catalysed by: PIAS1,3, SUMO transferase activity
Where:
  monoSUMO1-5K-ESR1: with sumoylated lysine at 266, sumoylated lysine at 268, sumoylated lysine at 299, sumoylated lysine at 302, sumoylated lysine at 303
Evidence (PubMed): 15961505
Follows, from another pathway: Transfer of SUMO1 from E1 to UBE2I (UBC9) (in SUMO is transferred from E1 to E2 (UBE2I, UBC9))

(15) PIAS1,2-1 SUMOylates AR with SUMO1
AR + 2 SUMO1:C93-UBE2I -> 2 UBE2I (ube2ib) + monoSUMO1-K386,520-AR
Compartment: nucleoplasm
Catalysed by: PIAS1, SUMO transferase activity
Where:
  monoSUMO1-K386,520-AR: with sumoylated lysine at 386, sumoylated lysine at 520
Evidence (PubMed): 12177000, 12077349, 11121022
Follows, from another pathway: Transfer of SUMO1 from E1 to UBE2I (UBC9) (in SUMO is transferred from E1 to E2 (UBE2I, UBC9))

(16) PIAS1,2-1 SUMOylate NR5A2 with SUMO1
NR5A2:cis-bicyclo(3.3.0)oct-2-ene + SUMO1:C93-UBE2I -> UBE2I (ube2ib) + monoSUMO1-NR5A2:cis-bicyclo(3.3.0)oct-2-ene
Compartment: nucleoplasm
Catalysed by: PIAS1, SUMO transferase activity
Where:
  NR5A2:cis-bicyclo(3.3.0)oct-2-ene = complex of GR8470, NR5A2-1 (nr5a2)
  GR8470 = bicyclo[3.3.0]oct-2-ene
  monoSUMO1-NR5A2:cis-bicyclo(3.3.0)oct-2-ene = complex of monoSUMO1-K270-NR5A2-2 (nr5a2), GR8470
  monoSUMO1-K270-NR5A2-2 (nr5a2): with sumoylated lysine at 270
Evidence (PubMed): 15923626, 20159957, 19692572
Follows, from another pathway: Transfer of SUMO1 from E1 to UBE2I (UBC9) (in SUMO is transferred from E1 to E2 (UBE2I, UBC9))

(17) PIAS4 SUMOylates PPARA with SUMO1
pparab + SUMO1:C93-UBE2I -> UBE2I (ube2ib) + pparab {sumoylated lysine at 185}
Compartment: nucleoplasm
Catalysed by: PIAS4 (pias4a), SUMO transferase activity
Evidence (PubMed): 19955185
Follows, from another pathway: Transfer of SUMO1 from E1 to UBE2I (UBC9) (in SUMO is transferred from E1 to E2 (UBE2I, UBC9))

(18) HDAC4 SUMOylates NR1H2 (LXRbeta) with SUMO2,3
4 UBE2I:SUMO2,UBE2I:SUMO3 + NR1H2:hydroxycholesterol -> 4 UBE2I (ube2ib) + SUMO2,3-NR1H2:hydroxycholesterol
Compartment: nucleoplasm
Catalysed by: HDAC4, SUMO transferase activity
Where:
  NR1H2:hydroxycholesterol = complex of nr1h3, 22beta-HC, 24-HC
  SUMO2,3-NR1H2:hydroxycholesterol = complex of nr1h3 {sumoylated lysine at 409, sumoylated lysine at 447}, 22beta-HC, 24-HC
Evidence (PubMed): 17218271, 20159957

(19) SUMOylation of NR1H4 with SUMO1
NR1H4:chenodeoxycholate + 2 SUMO1:C93-UBE2I -> 2 UBE2I (ube2ib) + monoSUMO1-NR1H4:chenodeoxycholate
Compartment: nucleoplasm
Where:
  NR1H4:chenodeoxycholate = complex of CDCA, NR1H4
  CDCA = chenodeoxycholate
  monoSUMO1-NR1H4:chenodeoxycholate = complex of SUMO1-K132,K289-NR1H4, CDCA
  SUMO1-K132,K289-NR1H4: with sumoylated lysine at 289, sumoylated lysine at 132
Evidence (PubMed): 19864602, 23546875
Follows, from another pathway: Transfer of SUMO1 from E1 to UBE2I (UBC9) (in SUMO is transferred from E1 to E2 (UBE2I, UBC9))

(20) PIAS1 SUMOylates THRB with SUMO1
THRB + 3 SUMO1:C93-UBE2I -> 3 UBE2I (ube2ib) + monoSUMO1-K50,K146,K443-THRB (thrb)
Compartment: nucleoplasm
Catalysed by: PIAS1, SUMO transferase activity
Where:
  monoSUMO1-K50,K146,K443-THRB (thrb): with sumoylated lysine at 50, sumoylated lysine at 146, sumoylated lysine at 443
Evidence (PubMed): 22930759
Follows, from another pathway: Transfer of SUMO1 from E1 to UBE2I (UBC9) (in SUMO is transferred from E1 to E2 (UBE2I, UBC9))

Genes (25): A0A1D5NSS2, A0A8M9PST5, ar, esr1, hdac4, nr1h3, nr1h4, nr1i2, nr3c1, nr3c2, nr5a1a, nr5a1b, nr5a2, nr5a5, pgr, pias4a, pparab, raraa, roraa, rxraa, sumo1, sumo2b, thrb, ube2ib, vdra